EMBL GEMs Mycetocola saprophilus NRRL B 24119: Methionine Metabolism
Organism: Mycetocola saprophilus NRRL B 24119
16 reactions and 12 genes.
The model file names no subsystems; reactions are grouped by the subsystem or pathway that their identifiers have in BiGG, VMH, KEGG or MetaCyc, so a group may be only a fragment of its pathway.

1. Homoserine O trans acetylase (HSERTA), EC 2.3.1.31
   Acetyl-CoA + L-Homoserine <=> CoA + O Acetyl L homoserine  (cytosol)
   Genes: WP_030148356.1 or WP_030148893.1

2. O acetylhomoserine  thiol  lyase (AHSERL2), EC 2.5.1.49
   Hydrogen sulfide + O Acetyl L homoserine => Acetate + H+ + L-Homocysteine  (cytosol)
   Genes: WP_030148356.1

3. Adenosylhomocysteinase (AHCi), EC 3.3.1.1
   S-Adenosyl-L-homocysteine + H2O <=> Adenosine + L-Homocysteine  (cytosol)
   Genes: WP_030148060.1 or WP_030148974.1

4. Cystathionine beta synthase (CYSTS), EC 4.2.1.22
   L-Homocysteine + L-Serine => L-Cystathionine + H2O  (cytosol)
   Genes: WP_030149306.1

5. Cystathionine b-lyase (CYSTL), EC 4.4.1.8
   L-Cystathionine + H2O => L-Homocysteine + Ammonium + Pyruvate  (cytosol)
   Genes: WP_030148891.1 or WP_030149179.1

6. Homocysteine S-methyltransferase (HCYSMT), EC 2.1.1.10
   S-Adenosyl-L-methionine + L-Homocysteine => S-Adenosyl-L-homocysteine + H+ + L-Methionine  (cytosol)
   Genes: WP_030149492.1

7. Cytosine 5 methyltransferase (CYTOM), EC 2.1.1.37
   S-Adenosyl-L-methionine + Cytosine <=> S-Adenosyl-L-homocysteine + H+ + 5-Methylcytosine  (cytosol)

8. Methionine adenosyltransferase (METAT), EC 2.5.1.6
   ATP + H2O + L-Methionine => S-Adenosyl-L-methionine + Phosphate + Diphosphate  (cytosol)
   Genes: WP_030143480.1

9. Methionine oxidation (spontaneous) (METOX1s)
   Hydrogen peroxide + L-Methionine => H2O + L-Methionine Sulfoxide  (cytosol)
   Genes: none (spontaneous)

10. L-methionine-S-oxide reductase (METSOXR1), EC 1.8.4.14
   L-Methionine Sulfoxide + Reduced thioredoxin => H2O + L-Methionine + Oxidized thioredoxin  (cytosol)
   Genes: WP_030148796.1 or (WP_030148796.1 and WP_081869607.1)

11. Methionine oxidation 2 (spontaneous) (METOX2s)
   Hydrogen peroxide + L-Methionine => H2O + L-methionine-R-sulfoxide  (cytosol)
   Genes: none (spontaneous)

12. L-methionine-R-sulfoxide reductase (METSOXR2), EC 1.8.4.14
   L-methionine-R-sulfoxide + Reduced thioredoxin => H2O + L-Methionine + Oxidized thioredoxin  (cytosol)
   Genes: WP_030148233.1 or WP_030148796.1 or (WP_030148233.1 and WP_081869607.1)

13. METS (METS_1), EC 2.1.1.13
   5-Methyltetrahydrofolate + L-Homocysteine => L-Methionine + 5,6,7,8-Tetrahydrofolate  (cytosol)

14. Homoserine O-succinyltransferase (HSST), EC 2.3.1.46
   L-Homoserine + Succinyl-CoA => CoA + O-Succinyl-L-homoserine  (cytosol)

15. O-succinylhomoserine lyase (L-cysteine) (SHSL1), EC 2.5.1.48
   L-Cysteine + O-Succinyl-L-homoserine => L-Cystathionine + H+ + Succinate  (cytosol)
   Genes: WP_030148356.1

16. O-succinylhomoserine lyase (H2S) (SHSL2r), EC 2.5.1.48
   Hydrogen sulfide + O-Succinyl-L-homoserine => H+ + L-Homocysteine + Succinate  (cytosol)
   Genes: WP_030148356.1